Purine catabolism in Clostridium viride DSM 6836
Subsystem of AGORA2 Clostridium viride DSM 6836, a genome-scale metabolic model of Clostridium viride DSM 6836, version 2.01. It holds 10 reactions and 11 genes.

- 5-amino-1-(5-phospho-D-ribosyl)imidazole-4-carboxylate + H+ → 5-amino-1-(5-phospho-D-ribosyl)imidazole + CO2 in the cytosol. 5aizc decarboxylase (EC 4.1.1.21), encoded by (unknown gene and g.240353.CDS.1549) or g.240353.CDS.1549. MetaNetX MNXR81638.
- Adenosine + H2O → Adenine + D-ribose in the cytosol. adenosine hydrolase (EC 3.2.2.8), encoded by g.240353.CDS.2053. MetaNetX MNXR68287.
- 2-deoxyadenosine + phosphate ⇌ 2-Deoxy-D-ribose 1-phosphate + Adenine in the cytosol. Purine-Nucleoside Phosphorylase (Deoxyadenosine) (EC 2.4.2.1), encoded by g.240353.CDS.1178. Rhea 27745; KEGG R02557; MetaNetX MNXR103344.
- Deoxyguanosine + phosphate ⇌ 2-Deoxy-D-ribose 1-phosphate + Guanine in the cytosol. Purine-Nucleoside Phosphorylase (Deoxyguanosine) (EC 2.4.2.1, 2.4.2.4), encoded by g.240353.CDS.1178. Rhea 27741; KEGG R01969; MetaNetX MNXR103346.
- Deoxyinosine + phosphate ⇌ 2-Deoxy-D-ribose 1-phosphate + Hypoxanthine in the cytosol. Purine-Nucleoside Phosphorylase (Deoxyinosine) (EC 2.4.2.1, 2.4.2.4), encoded by g.240353.CDS.1178. Rhea 27753; KEGG R02748; MetaNetX MNXR103348.
- Inosine + phosphate ⇌ Hypoxanthine + alpha-D-Ribose 1-phosphate in the cytosol. Purine-Nucleoside Phosphorylase (Inosine) (EC 2.4.2.1, 2.4.2.15), encoded by g.240353.CDS.1178. Rhea 27649; KEGG R01863; MetaNetX MNXR103347.
- Guanosine + phosphate ⇌ Guanine + alpha-D-Ribose 1-phosphate in the cytosol. Purine-Nucleoside Phosphorylase (Guanosine) (EC 2.4.2.1, 2.4.2.15), encoded by g.240353.CDS.1178. Rhea 13236; KEGG R02147; MetaNetX MNXR103345.
- Guanine + H2O + H+ → Ammonium + Xanthine in the cytosol. Guanine Deaminase (EC 3.5.4.3), encoded by g.240353.CDS.1762. Rhea 14668; KEGG R01676; MetaNetX MNXR100464.
- Diphosphate + Xanthosine 5-phosphate ⇌ 5-Phospho-alpha-D-ribose 1-diphosphate + Xanthine in the cytosol. Xanthine phosphoribosyltransferase, reversible (EC 2.4.2.22, 2.4.2.8), encoded by g.240353.CDS.1164 or g.240353.CDS.1518. MetaNetX MNXR70076.
- H2O + NAD+ + Xanthine → H+ + NADH + Urate in the cytosol. Xanthine:NAD+ Oxidoreductase (EC 1.17.1.4), encoded by (g.240353.CDS.1874 or g.240353.CDS.909) and (g.240353.CDS.184 or g.240353.CDS.1930) and g.240353.CDS.1254. MetaNetX MNXR5348.